A KEGG organism pathway
Organism: Dipodomys merriami (Merriam's kangaroo rat) (Eukaryotes > Animals > Mammals > Rodents)
Derived from the reference map by orthology, which does not show that the pathway is active here.
Only part of this genome's gene assignments is listed here.

## Interactions and regulation (reference wiring, genes placed by orthology)
Key: -> activation, -| inhibition, => induced expression, =| repressed expression, --- binding, -+- dissociation, ..> indirect effect, -/- lost interaction, ... state change.
Clta/Cltb/Cltc --- Ap2a1 group (Ap2a1, Ap2a2, Ap2b1, Ap2m1, 138812882 [AP2S1])
Rab3a --- Rims1
Stxbp1 --- Stx1a
Stx1a --- Snap25
Vamp2 --- Stx1a
Calcium cation --- 138813399 [SYT1]
Stx1a --- Vamp2

## Genes
138819690: dynamin-3 isoform X1 [K01528; EC 3.6.5.5]
Atp6v1h (138805720): V-type H+-transporting ATPase subunit H [K02144]
Atp6v1a (138832357): V-type H+-transporting ATPase subunit A [K02145; EC 7.1.2.2]
Atp6v0d2 (138805829): V-type H+-transporting ATPase subunit d [K02146]
138806998: V-type H+-transporting ATPase subunit d [K02146]
138815412: V-type H+-transporting ATPase subunit d [K02146]
Atp6v1b1 (138804615): V-type H+-transporting ATPase subunit B [K02147]
Atp6v1b2 (138823329): V-type H+-transporting ATPase subunit B [K02147]
Atp6v1c1 (138805920): V-type H+-transporting ATPase subunit C [K02148]
Atp6v1c2 (138822474): V-type H+-transporting ATPase subunit C [K02148]
138809399: V-type H+-transporting ATPase subunit D [K02149]
Atp6v1d (138833265): V-type H+-transporting ATPase subunit D [K02149]
138816392: V-type H+-transporting ATPase subunit E [K02150]
138817909: V-type H+-transporting ATPase subunit E [K02150]
Atp6v1e2 (138829035): V-type H+-transporting ATPase subunit E [K02150]
Atp6v1f (138809776): V-type H+-transporting ATPase subunit F [K02151]
138819062: V-type H+-transporting ATPase subunit G [K02152]
Atp6v1g1 (138820612): V-type H+-transporting ATPase subunit G [K02152]
Atp6v1g2 (138828253): V-type H+-transporting ATPase subunit G [K02152]
Atp6v1g3 (138841031): V-type H+-transporting ATPase subunit G [K02152]
Atp6v0e2 (138809922): V-type H+-transporting ATPase subunit e [K02153]
Atp6v0e1 (138820207): V-type H+-transporting ATPase subunit e [K02153]
Atp6v0a4 (138809838): V-type H+-transporting ATPase subunit a [K02154]
Tcirg1 (138818790): V-type H+-transporting ATPase subunit a [K02154]
Atp6v0a2 (138828750): V-type H+-transporting ATPase subunit a [K02154]
Atp6v0a1 (138830988): V-type H+-transporting ATPase subunit a [K02154]
138825460: V-type proton ATPase 16 kDa proteolipid subunit c [K02155]
Cacna1a (138817803): voltage-dependent calcium channel P/Q type alpha-1A [K04344]
Stx1a (138836883): syntaxin 1A [K04560]
Clta (138818739): clathrin light chain A [K04644]
Cltb (138837602): clathrin light chain B [K04645]
Cltc (138830606): clathrin heavy chain [K04646]
Cacna1b (138822362): voltage-dependent calcium channel N type alpha-1B [K04849]
138822704: sodium- and chloride-dependent GABA transporter 1 [K05034]
138824812: sodium- and chloride-dependent GABA transporter 1 [K05034]
Slc6a2 (138806902): (RefSeq) sodium-dependent noradrenaline transporter isoform X1 [K05035]
Slc6a3 (138841453): (RefSeq) sodium-dependent dopamine transporter [K05036]
Slc6a4 (138830735): (RefSeq) sodium-dependent serotonin transporter isoform X1 [K05037]
138803423: sodium- and chloride-dependent glycine transporter 1 isoform X1 [K05038]
138823641: sodium- and chloride-dependent glycine transporter 1 isoform X1 [K05038]
Slc6a5 (138833761): (RefSeq) sodium- and chloride-dependent glycine transporter 2 [K05038]
Slc6a7 (138837499): (RefSeq) sodium-dependent proline transporter [K05040]
138822703: sodium- and chloride-dependent GABA transporter 3-like [K05044]
138824811: sodium- and chloride-dependent GABA transporter 3 [K05044]
138804532: sodium- and chloride-dependent betaine transporter isoform X1 [K05045]
138807220: sodium- and chloride-dependent betaine transporter [K05045]
138804530: sodium- and chloride-dependent GABA transporter 2-like isoform X1 [K05046]
138807206: sodium- and chloride-dependent GABA transporter 2 isoform X1 [K05046]
Slc1a1 (138836960): (RefSeq) excitatory amino acid transporter 3 [K05612]
Slc1a2 (138833986): (RefSeq) excitatory amino acid transporter 2 isoform X1 [K05613]
Slc1a3 (138840731): (RefSeq) excitatory amino acid transporter 1 [K05614]
138808769: excitatory amino acid transporter 4-like [K05617]
138817578: excitatory amino acid transporter 4 isoform X1 [K05617]
Slc1a7 (138803522): (RefSeq) excitatory amino acid transporter 5 [K05618]
Nsf (138830848): vesicle-fusing ATPase [K06027; EC 3.6.4.6]
Rab3a (138817680): Ras-related protein Rab-3A [K07882]
Slc18a2 (138803909): (RefSeq) synaptic vesicular amine transporter [K08155]
Slc18a1 (138823061): (RefSeq) chromaffin granule amine transporter [K08155]
Ap2a1 (138812777): AP-2 complex subunit alpha [K11824]
Ap2a2 (138818711): AP-2 complex subunit alpha [K11824]
Ap2b1 (138830649): AP-2 complex subunit beta-1 [K11825]
Ap2m1 (138832177): AP-2 complex subunit mu-1 [K11826]
138812882: AP-2 complex subunit sigma [K11827]
Slc17a7 (138812797): (RefSeq) vesicular glutamate transporter 1 isoform X1 [K12302]
Slc17a6 (138833758): (RefSeq) vesicular glutamate transporter 2 [K12302]
Slc17a8 (138838051): (RefSeq) vesicular glutamate transporter 3 [K12302]
Vamp2 (138813208): vesicle-associated membrane protein 2 [K13504]
Slc18a3 (138825742): (RefSeq) vesicular acetylcholine transporter [K14636]
Slc32a1 (138804059): (RefSeq) vesicular inhibitory amino acid transporter [K15015]
138816355: vesicular inhibitory amino acid transporter [K15015]
138813399: synaptotagmin-1 isoform X1 [K15290]
Rims1 (138820459): regulating synaptic membrane exocytosis protein 1 [K15291]
Stxbp1 (138821718): syntaxin-binding protein 1 [K15292]
Unc13c (138808984): protein unc-13 A/B/C [K15293]
Unc13a (138817691): protein unc-13 A/B/C [K15293]
Cplx1 (138826489): complexin-1/2 [K15294]
Cplx2 (138837607): complexin-1/2 [K15294]
Cplx4 (138831559): complexin-3/4 [K15295]
Cplx3 (138841805): complexin-3/4 [K15295]
Snap25 (138816722): synaptosomal-associated protein 25 [K18211]
Dnm2 (138813802): dynamin 2 [K23484; EC 3.6.5.5]

The pathway described above: Synaptic vesicle cycle - Dipodomys merriami (Merriam's kangaroo rat)
KEGG pathway dmer04721
Class: Organismal Systems > Nervous system

Communication between neurons is mediated by the release of neurotransmitter from synaptic vesicles (SVs). At the nerve terminal, SVs cycle through repetitive episodes of exocytosis and endocytosis. SVs are filled with neurotransmitters by active transport. The loaded SVs are then docked at a specialized region of the presynaptic plasma membrane known as the active zone, where they undergo a priming reaction. Upon arrival of an action potential, Ca2+ enters through voltage-gated channels and neurotransmitter is released by exocytosis, usually in less than a millisecond. After fusion, the vesicle is retrieved by endocytosis and reloaded for another round of exocytosis.
